# Novobiocin biosynthesis - Thermodesulfovibrio yellowstonii
KEGG pathway tye00401
Organism: Thermodesulfovibrio yellowstonii (Prokaryotes > Bacteria > Nitrospirota > Thermodesulfovibrio)
The steps and any description are KEGG's general ones. This genome's genes are matched to them by orthology.
Class: Metabolism > Biosynthesis of other secondary metabolites

Reactions
  L-Tyrosine <=> 3-(4-Hydroxyphenyl)pyruvate. L-Tyrosine + 2-Oxoglutarate <=> 3-(4-Hydroxyphenyl)pyruvate + L-Glutamate (R00734, EC 2.6.1.1, 2.6.1.9). Catalysed by aspartate aminotransferase: THEYE_A0342; histidinol-phosphate aminotransferase: hisC1 (THEYE_A0971), hisC2 (THEYE_A1764).
  Prephenate => 3-(4-Hydroxyphenyl)pyruvate. Prephenate + NAD+ <=> 3-(4-Hydroxyphenyl)pyruvate + CO2 + NADH + H+ (R01728, EC 1.3.1.12). Catalysed by prephenate dehydrogenase: THEYE_A1766.
